Organism: Parabacteroides distasonis ATCC 8503, genome GCF_000012845.1 (Bacteroidota); 4 of 7 orthologous groups of one pathway present.

- RidA, Enamine deaminase RidA (COG0251; EC 3.5.99.10): BDI_RS03100 (WP_005857755.1, 364 aa), BDI_RS03510 (WP_005862903.1, 126 aa), BDI_RS06650 (WP_005856453.1, 157 aa), BDI_RS12985 (WP_008780679.1, 384 aa)
- NfnB, Malonic semialdehyde reductase (COG0778; EC 1.1.1.298): BDI_RS00820 (WP_041525532.1, 186 aa), BDI_RS00860 (WP_008774126.1, 173 aa), BDI_RS07620 (WP_009276355.1, 286 aa), BDI_RS08645 (WP_008779572.1, 194 aa), BDI_RS10600 (WP_011966699.1, 248 aa), BDI_RS16355 (WP_011967249.1, 242 aa), BDI_RS18335 (WP_005859107.1, 213 aa)
- RutF, NADH-flavin reductase (COG1853; EC 1.5.1.42): BDI_RS04150 (WP_005862715.1, 188 aa), BDI_RS10860 (WP_005854312.1, 186 aa), BDI_RS14455 (WP_009016484.1, 168 aa)
- UraA, Xanthine/uracil permease (COG2233): BDI_RS07495 (WP_011966479.1, 441 aa)
Not found in this genome: SsuD (COG2141), PncA (COG1335), YdfG (COG4221)

Pathway or system: Pyrimidine degradation.
